Predicted complex ATE1-GAST-GPA33-REG4
Organism: Homo sapiens
Complex Portal accession: CPX-13751

Components:
ATE1 (Arginyl-tRNA--protein transferase 1, UniProt O95260)
GAST (Gastrin, UniProt P01350)
GPA33 (Cell surface A33 antigen, UniProt Q99795)
REG4 (Regenerating islet-derived protein 4, UniProt Q9BYZ8)

hu.MAP: huMAP3_12189.1
Evidence: machine learning method evidence used in automatic assertion (ECO:0008004)